L-cysteine biosynthesis in Arabidopsis lyrata subsp. lyrata

Class: Amino-acid biosynthesis. Proteins placed by automatic annotation (unreviewed entries).

Other members. Genes: ARALYDRAFT_474662 (D7KN39), ARALYDRAFT_897528 (D7L0N8), ARALYDRAFT_480656 (D7L9G7), ARALYDRAFT_912811 (D7MCE5), ARALYDRAFT_495767 (D7MM67)
